starch degradation II

Organism: Musa balbisiana
Source: MbalbisianaCyc enzyme list, placed on PMN pathways by enzyme name (computationally predicted pathway/genome database)

Identifier: PWY-6724
Synonyms: starch mobilization in chloroplast stroma; transitory starch degradation in chloroplast stroma; starch degradation in chloroplast stroma
Pathway class: Starch Degradation
Linked pathways: starch -> starch biosynthesis; D-GLUCOSE -> to cytosol -> sucrose biosynthesis I (from photosynthesis)
Evidence in the reference record: computational, experimental
References: PMID 12508068, 10907795, 15286293, 20443193, 11468361, 9750347, 9761796, 11359613, 12508060, 10652124, 20192737, 17631522, 20018599, 19141707

Summary (from the reference record of this pathway):
General Background Plants accumulate and mobilize starch in both photosynthetic tissue (leaves) and non-photosynthetic storage tissues (such as tuber and seed endosperm). In leaves, starch is synthesized during the light period and is degraded during the dark period. In storage tissues, starch is degraded during tuber sprouting and seed germinating. Except for seed endosperm where starch degradation occurs in an acellular tissue, starch degradation generally occurs in the plastids (chloroplast of leaves and amyloplast of tubers) where starch accumulates. Isoforms of the starch degradation enzymes are also found and in many cases abundant in extra-plastidic subcellular locations in leaves and tubers. Their physiological functions are not well understood [PMID 20192737]. About This Pathway In leaves, starch biosynthesis leads to the formation of granules in the chloroplast stroma during the light period and the granules are degraded during the dark period. The starch granules have very complex structures. Starch is composed of two different polyglucan chains, amylopectins and α-amyloses. The amylopectin chains form double helices that are tightly packed in layers of crystalline lamellae. Starch degradation must proceed from the outside of these granules and requires the disruption of the tight association between amylopectin chains [PMID 20192737]. Recent work has helped to reveal multiple enzymes that are involved in making the exterior polyglucan chains on the starch polymers more accessible to hydrolytic degradation. Notably, in Arabidopsis two enzymes, glucan, water dikinase (GWD) [PMID 16914145, 17666166] and phosphoglucan, water dikinase (PWD) [PMID 15686522, 15618411] sequentially catalyze the addition of phosphate to the C6 and then the C3 residues of glucosyl residues in the amylopectin chains to move them from an insoluble to a soluble state [PMID 19325165, 20192737]. The SEX4 glucan phosphatase can help to make these soluble chains better substrates for the hydrolytic activity of β-amylases by removing the phosphates residues [PMID 20192737]. β-amylases such as BAM3 remove maltose units from the α-1,4-linked unbranched chains of the amylopectin. Maltose is then transported out of the chloroplast for inclusion in various cytosolic sugar metabolism pathways. As BAM3 and other chloroplastic β-amylases release maltose from the exposed chains, they eventually encounter branch points introduced by α-1,6-linked glucosyl residues. Glucoses linked in this manner are not substrates for β-amylases so these enzymes cannot act on the exposed chains again until a debranching enzyme, such as isoamylase 3 (ISA3) removes the α-1,6 linkages. Chloroplastic β-amylases can then continue to release maltose units for export. Malto-oligosaccharide chains containing fewer than four glucosyl residues can be acted on by DPE1 or other chloroplastic disproportionating enzymes to release glucose. This glucose is also be transported to the cytosol for use in sugar metabolism [PMID 20192737]. Though it is not depicted in this pathway, Chloroplastic β-amylases enzymes also likey act on any α-1,4-linked-malto-oligosaccharide chains that are free in the stroma that contain at least four glucose residues [PMID 20192737]. In some species, including Chlamydomonas reinhardtii [PMID 17018036]and Oryza sativa (rice) [PMID 18621947], the malto-oligosaccharides may also be broken down to α-D-glucose 1-phosphate by malto-oligosaccharide phosphorylase enzymes (see reaction). Although a chloroplastic enzyme with this activity can be found in Arabidopsis (PHS1), there is no evidence that it actually participates in starch degradation in that species [PMID 15173560]. In general, the potential in planta role of these enzymes in starch degradation remains a matter of on-going debate and investigation [PMID 20192737].

Steps:
1. starch + n ATP + n H2O => a 6-phosphogluco-amylopectin + n AMP + n phosphate (EC 2.7.9.4; RXN-12203)
   no enzyme is linked to this step in the database
2. a 6-phosphogluco-amylopectin + n ATP + n H2O => a 6-phosphogluco-3-phosphogluco-amylopectin + n AMP + n phosphate (EC 2.7.9.5; RXN-12204)
   enzyme: 6-phosphoglucan starch, water dikinase, encoded by ITC1587_BCHR9_G25677
3. a 6-phosphogluco-3-phosphogluco-amylopectin + n H2O => an exposed unphosphorylated, unbranched malto-oligosaccharide tail on amylopectin + n phosphate (EC 3.1.3; RXN-12277)
   enzyme: 6-phosophogluco-3-phosphogluco-starch phosphatase, encoded by ITC1587_BCHR9_G25639
4. a 6-phosphogluco-amylopectin + n H2O => an exposed unphosphorylated, unbranched malto-oligosaccharide tail on amylopectin + n phosphate (EC 3.1.3; RXN-12276)
   enzyme: 6-phosophogluco-starch phosphatase, encoded by ITC1587_BCHR9_G25639
   follows step 1
5. an exposed unphosphorylated, unbranched malto-oligosaccharide tail on amylopectin + n H2O => maltose + an exposed unphosphorylated, (α-1,6)-branched malto-oligosaccharide tail on amylopectin (EC 3.2.1.2; RXN-12279)
   no enzyme is linked to this step in the database
   follows step 3
6. an exposed unphosphorylated, (α-1,6)-branched malto-oligosaccharide tail on amylopectin + n H2O => amylopectin + n linear malto-oligosaccharide (EC 3.2.1.68; RXN-12280)
   no enzyme is linked to this step in the database
   follows step 7
7. a linear malto-oligosaccharide + H2O => a linear malto-oligosaccharide + maltose (EC 3.2.1.2; RXN-12384)
   no enzyme is linked to this step in the database
8. a glucan + maltotriose <=> a glucan + D-glucopyranose (EC 2.4.1.25; RXN-12391)
   no enzyme is linked to this step in the database
9. an exposed unphosphorylated, unbranched malto-oligosaccharide tail on amylopectin + n H2O => amylopectin + maltose (EC 3.2.1.2; RXN-12278)
   no enzyme is linked to this step in the database
   follows step 3, 4

Genes (2): ITC1587_BCHR9_G25677, ITC1587_BCHR9_G25639
